Metabolism and regulation

Organism: Brassica rapa
Source: Plant Reactome R-BRA-2744345; GO: metabolic process (GO:0008152)

Inferred computationally, by protein orthology, from the curated rice pathway; names of forms and residue numbers follow that pathway's proteins.

Sub-pathways:
- Generation of precursor metabolites and energy
- Amino acid metabolism
- Amine and polyamine biosynthesis
- Carbohydrate metabolism
- Cofactor biosyntheses
- Detoxification
- Hormone signaling, transport, and metabolism
- Secondary metabolism
- Fatty acid and lipid metabolism
- Inorganic nutrients metabolism
- Nucleotide metabolism
- Photorespiration

Members (sub-pathways included) (1373): A01g500290.1_BraROA, A01g502110.1_BraROA, A01g502440.1_BraROA, A01g503340.1_BraROA, A01g505150.1_BraROA, A01g509960.1_BraROA, A01g510420.1_BraROA, A01g510710.1_BraROA, A01g510750.1_BraROA, A01g510900.1_BraROA, A01g511570.1_BraROA, A01p000070.1_BraROA, A01p000570.1_BraROA, A01p000890.1_BraROA, A01p001000.1_BraROA, A01p001040.1_BraROA, A01p001440.1_BraROA, A01p001500.1_BraROA, A01p002270.1_BraROA, A01p002440.1_BraROA, A01p002700.1_BraROA, A01p003010.1_BraROA, A01p003380.1_BraROA, A01p003420.1_BraROA, A01p003500.1_BraROA, A01p003880.1_BraROA, A01p004080.1_BraROA, A01p004120.1_BraROA, A01p004420.1_BraROA, A01p004540.1_BraROA, A01p004760.1_BraROA, A01p004860.1_BraROA, A01p004930.1_BraROA, A01p005050.1_BraROA, A01p005210.1_BraROA, A01p005310.1_BraROA, A01p005480.1_BraROA, A01p005680.1_BraROA, A01p006070.1_BraROA, A01p006170.1_BraROA, A01p006400.1_BraROA, A01p006440.1_BraROA, A01p006540.1_BraROA, A01p006680.1_BraROA, A01p006900.1_BraROA, A01p007470.1_BraROA, A01p007950.1_BraROA, A01p008320.1_BraROA, A01p008400.1_BraROA, A01p008710.1_BraROA, A01p009330.1_BraROA, A01p009410.1_BraROA, A01p009500.1_BraROA, A01p009700.1_BraROA, A01p009740.1_BraROA, A01p009970.1_BraROA, A01p010040.1_BraROA, A01p010370.1_BraROA, A01p010430.1_BraROA, A01p010550.1_BraROA, A01p010810.1_BraROA, A01p010860.1_BraROA, A01p011390.1_BraROA, A01p011910.1_BraROA, A01p012330.1_BraROA, A01p012390.1_BraROA, A01p013220.1_BraROA, A01p013570.1_BraROA, A01p014610.1_BraROA, A01p015050.1_BraROA, A01p015850.1_BraROA, A01p015870.1_BraROA, A01p016190.1_BraROA, A01p016350.1_BraROA, A01p016440.1_BraROA, A01p016770.1_BraROA, A01p017010.1_BraROA, A01p017170.1_BraROA, A01p018390.1_BraROA, A01p018750.1_BraROA, A01p018900.1_BraROA, A01p019220.1_BraROA, A01p019540.1_BraROA, A01p021920.1_BraROA, A01p022290.1_BraROA, A01p022330.1_BraROA, A01p022340.1_BraROA, A01p022830.1_BraROA, A01p023220.1_BraROA, A01p023320.1_BraROA, A01p023820.1_BraROA, A01p023880.1_BraROA, A01p024690.1_BraROA, A01p025170.1_BraROA, A01p025440.1_BraROA, A01p025660.1_BraROA, A01p025670.1_BraROA, A01p026940.1_BraROA, A01p027270.1_BraROA, A01p028100.1_BraROA, A01p028960.1_BraROA, A01p028970.1_BraROA, A01p030200.1_BraROA, A01p035550.1_BraROA, A01p037700.1_BraROA, A01p037760.1_BraROA, A01p038290.1_BraROA, A01p039540.1_BraROA, A01p039810.1_BraROA, A01p041350.1_BraROA, A01p041680.1_BraROA, A01p042080.1_BraROA, A01p042980.1_BraROA, A01p044040.1_BraROA, A01p044290.1_BraROA, A01p045250.1_BraROA, A01p045970.1_BraROA, A01p046270.1_BraROA, A01p047300.1_BraROA, A01p048080.1_BraROA, A01p048100.1_BraROA, A01p048280.1_BraROA, A01p048290.1_BraROA, A01p048480.1_BraROA, A01p049260.1_BraROA, A01p049520.1_BraROA, A01p049650.1_BraROA, A01p049900.1_BraROA, A01p050260.1_BraROA, A01p051350.1_BraROA, A01p051360.1_BraROA, A01p051600.1_BraROA, A01p051890.1_BraROA, A01p053590.1_BraROA, A01p053860.1_BraROA, A01p054160.1_BraROA, A01p054640.1_BraROA, A01p054830.1_BraROA, A01p054980.1_BraROA, A01p055350.1_BraROA, A01p055880.1_BraROA, A01p056530.1_BraROA, A01p056670.1_BraROA, A01p057620.1_BraROA, A01p057640.1_BraROA, A01p057720.1_BraROA, A01p057770.1_BraROA, A01p057910.1_BraROA, A01p058930.1_BraROA, A01p058960.1_BraROA, A01p059230.1_BraROA, A01p059330.1_BraROA, A01p059580.1_BraROA, A01p059700.1_BraROA, A01p059880.1_BraROA, A02g500860.1_BraROA, A02g501190.1_BraROA, A02g501320.1_BraROA, A02g502810.1_BraROA, A02g504760.1_BraROA, A02g506890.1_BraROA, A02g509130.1_BraROA, A02g509350.1_BraROA, A02g512140.1_BraROA, A02p000290.1_BraROA, A02p000900.1_BraROA, A02p001820.1_BraROA, A02p002030.1_BraROA, A02p002500.1_BraROA, A02p003020.1_BraROA, A02p003030.1_BraROA, A02p003890.1_BraROA, A02p004000.1_BraROA, A02p004470.1_BraROA, A02p005340.1_BraROA, A02p006360.1_BraROA, A02p006590.1_BraROA, A02p006720.1_BraROA, A02p006850.1_BraROA, A02p006920.1_BraROA, A02p007070.1_BraROA, A02p007200.1_BraROA, A02p007740.1_BraROA, A02p007970.1_BraROA, A02p008300.1_BraROA, A02p008390.1_BraROA, A02p009180.1_BraROA, A02p009990.1_BraROA, A02p010290.1_BraROA, A02p010460.1_BraROA, A02p010860.1_BraROA, A02p010970.1_BraROA, A02p011180.1_BraROA, A02p012360.1_BraROA, A02p012520.1_BraROA, A02p012710.1_BraROA, A02p013370.1_BraROA, A02p013950.1_BraROA, A02p014420.1_BraROA, A02p014780.1_BraROA, A02p015200.1_BraROA, A02p015830.1_BraROA, A02p015900.1_BraROA, A02p015960.1_BraROA, A02p016630.1_BraROA, A02p016700.1_BraROA, A02p017430.1_BraROA, A02p018650.1_BraROA, A02p018860.1_BraROA, A02p019260.1_BraROA, A02p019270.1_BraROA, A02p020660.1_BraROA, A02p020690.1_BraROA, A02p020720.1_BraROA, A02p023310.1_BraROA, A02p023400.1_BraROA, A02p023950.1_BraROA, A02p024020.1_BraROA, A02p024180.1_BraROA, A02p024210.1_BraROA, A02p025180.1_BraROA, A02p025830.1_BraROA, A02p026010.1_BraROA, A02p026720.1_BraROA, A02p027350.1_BraROA, A02p027410.1_BraROA, A02p027590.1_BraROA, A02p027720.1_BraROA, A02p027870.1_BraROA, A02p028080.1_BraROA, A02p028970.1_BraROA, A02p029030.1_BraROA, A02p030410.1_BraROA, A02p030510.1_BraROA, A02p030610.1_BraROA, A02p030630.1_BraROA, A02p031280.1_BraROA, A02p031310.1_BraROA, A02p031340.1_BraROA, A02p031570.1_BraROA, A02p031640.1_BraROA, A02p031820.1_BraROA, A02p032080.1_BraROA, A02p032600.1_BraROA, A02p032940.1_BraROA, A02p034010.1_BraROA, A02p034110.1_BraROA, A02p035910.1_BraROA, A02p041740.1_BraROA, A02p041970.1_BraROA, A02p044320.1_BraROA, A02p044560.1_BraROA, A02p045370.1_BraROA, A02p045600.1_BraROA, A02p045850.1_BraROA, A02p045890.1_BraROA, A02p046790.1_BraROA, A02p046870.1_BraROA, A02p046900.1_BraROA, A02p047360.1_BraROA, A02p047440.1_BraROA, A02p048540.1_BraROA, A02p048620.1_BraROA, A02p049110.1_BraROA, A02p049340.1_BraROA, A02p049550.1_BraROA, A02p049730.1_BraROA, A02p050180.1_BraROA, A02p050430.1_BraROA, A02p051580.1_BraROA, A02p051810.1_BraROA, A02p052600.1_BraROA, A02p053660.1_BraROA, A02p054290.1_BraROA, A02p055110.1_BraROA, A02p056740.1_BraROA, A02p056750.1_BraROA, A02p057460.1_BraROA, A02p059910.1_BraROA, A02p060500.1_BraROA, A03g500900.1_BraROA, A03g501030.1_BraROA, A03g502350.1_BraROA, A03g502640.1_BraROA, A03g504120.1_BraROA, A03g504170.1_BraROA, A03g504480.1_BraROA, A03g504490.1_BraROA, A03g504730.1_BraROA, A03g505180.1_BraROA, A03g505420.1_BraROA, A03g505450.1_BraROA, A03g505700.1_BraROA, A03g507260.1_BraROA, A03g507730.1_BraROA, A03g510020.1_BraROA, A03p000300.1_BraROA, A03p001180.1_BraROA, A03p002040.1_BraROA, A03p002220.1_BraROA, A03p002450.1_BraROA, A03p002490.1_BraROA, A03p002500.1_BraROA, A03p002520.1_BraROA, A03p003640.1_BraROA, A03p003720.1_BraROA, A03p003760.1_BraROA, A03p003780.1_BraROA, A03p003820.1_BraROA, A03p004170.1_BraROA, A03p004590.1_BraROA, A03p004690.1_BraROA, A03p005050.1_BraROA, A03p005070.1_BraROA, A03p005470.1_BraROA, A03p006340.1_BraROA, A03p006600.1_BraROA, A03p007000.1_BraROA, A03p007350.1_BraROA, A03p007470.1_BraROA, A03p007780.1_BraROA, A03p008090.1_BraROA, A03p008180.1_BraROA, A03p008450.1_BraROA, A03p008900.1_BraROA, A03p008950.1_BraROA, A03p010600.1_BraROA, A03p010620.1_BraROA, A03p010720.1_BraROA, A03p012090.1_BraROA, A03p012240.1_BraROA, A03p013290.1_BraROA, A03p013520.1_BraROA, A03p013820.1_BraROA, A03p014060.1_BraROA, A03p014790.1_BraROA, A03p014930.1_BraROA, A03p015430.1_BraROA, A03p015700.1_BraROA, A03p016410.1_BraROA, A03p016870.1_BraROA, A03p017280.1_BraROA, A03p017590.1_BraROA, A03p017600.1_BraROA, A03p018230.1_BraROA, A03p018560.1_BraROA, A03p019240.1_BraROA, A03p020360.1_BraROA, A03p020610.1_BraROA, A03p021460.1_BraROA, A03p021920.1_BraROA, A03p022710.1_BraROA, A03p022970.1_BraROA, A03p022980.1_BraROA, A03p023060.1_BraROA, A03p023270.1_BraROA, A03p023700.1_BraROA, A03p023860.1_BraROA, A03p024370.1_BraROA, A03p024400.1_BraROA, A03p024640.1_BraROA, A03p024720.1_BraROA, A03p024970.1_BraROA, A03p024980.1_BraROA, A03p025410.1_BraROA, A03p025570.1_BraROA, A03p025920.1_BraROA, A03p026210.1_BraROA, A03p026550.1_BraROA, A03p028200.1_BraROA, A03p028260.1_BraROA, A03p028380.1_BraROA, A03p028650.1_BraROA, A03p028910.1_BraROA, A03p028920.1_BraROA, A03p029370.1_BraROA, A03p029700.1_BraROA, A03p029790.1_BraROA, A03p032110.1_BraROA, A03p032160.1_BraROA, A03p032410.1_BraROA, A03p033830.1_BraROA, A03p034200.1_BraROA, A03p034350.1_BraROA, A03p034640.1_BraROA, A03p034780.1_BraROA, A03p034930.1_BraROA, A03p035000.1_BraROA, A03p035350.1_BraROA, A03p035440.1_BraROA, A03p036720.1_BraROA, A03p036840.1_BraROA, A03p037510.1_BraROA, A03p037840.1_BraROA, A03p038420.1_BraROA, A03p039020.1_BraROA, A03p039110.1_BraROA, A03p039660.1_BraROA, A03p039930.1_BraROA, A03p040630.1_BraROA, A03p040780.1_BraROA, A03p040980.1_BraROA, A03p040990.1_BraROA, A03p042190.1_BraROA, A03p042730.1_BraROA, A03p042960.1_BraROA, A03p043750.1_BraROA, A03p043760.1_BraROA, A03p044020.1_BraROA, A03p044850.1_BraROA, A03p045140.1_BraROA, A03p045910.1_BraROA, A03p046270.1_BraROA, A03p046290.1_BraROA, A03p046370.1_BraROA, A03p047260.1_BraROA, A03p047270.1_BraROA, A03p047860.1_BraROA, A03p048050.1_BraROA, A03p048170.1_BraROA, A03p048380.1_BraROA, A03p049090.1_BraROA, A03p049220.1_BraROA, A03p049560.1_BraROA, A03p049770.1_BraROA, A03p050360.1_BraROA, A03p050520.1_BraROA, A03p050820.1_BraROA, A03p051160.1_BraROA, A03p051260.1_BraROA, A03p051630.1_BraROA, A03p052260.1_BraROA, A03p053740.1_BraROA, A03p054150.1_BraROA, A03p054350.1_BraROA, A03p054490.1_BraROA, A03p055060.1_BraROA, A03p055090.1_BraROA, A03p055470.1_BraROA, A03p055940.1_BraROA, A03p056210.1_BraROA, A03p056350.1_BraROA, A03p056530.1_BraROA, A03p058710.1_BraROA, A03p058760.1_BraROA, A03p058800.1_BraROA, A03p059220.1_BraROA, A03p059300.1_BraROA, A03p059940.1_BraROA, A03p060040.1_BraROA, A03p061190.1_BraROA, A03p061220.1_BraROA, A03p061530.1_BraROA, A03p061720.1_BraROA, A03p062860.1_BraROA, A03p063280.1_BraROA, A03p063390.1_BraROA, A03p064420.1_BraROA, A03p064750.1_BraROA, A03p065050.1_BraROA, A03p065840.1_BraROA, A03p066110.1_BraROA, A03p066240.1_BraROA, A03p066530.1_BraROA, A03p067050.1_BraROA, A03p067060.1_BraROA, A03p067340.1_BraROA, A03p067470.1_BraROA, A03p067670.1_BraROA, A03p068170.1_BraROA, A03p068570.1_BraROA, A03p068880.1_BraROA, A03p069920.1_BraROA, A03p070170.1_BraROA, A03p070370.1_BraROA, A03p070730.1_BraROA, A03p071700.1_BraROA, A03p072270.1_BraROA, A04g501060.1_BraROA, A04g501440.1_BraROA, A04g503120.1_BraROA, A04g504060.1_BraROA, A04g505970.1_BraROA, A04g506230.1_BraROA, A04g506940.1_BraROA, A04g507550.1_BraROA, A04g508420.1_BraROA, A04p000170.1_BraROA, A04p000440.1_BraROA, A04p000490.1_BraROA, A04p001780.1_BraROA, A04p002350.1_BraROA, A04p002580.1_BraROA, A04p002680.1_BraROA, A04p003110.1_BraROA, A04p003190.1_BraROA, A04p003680.1_BraROA, A04p003740.1_BraROA, A04p004040.1_BraROA, A04p005100.1_BraROA, A04p005250.1_BraROA, A04p005410.1_BraROA, A04p006040.1_BraROA, A04p006410.1_BraROA, A04p006730.1_BraROA, A04p006740.1_BraROA, A04p006920.1_BraROA, A04p007660.1_BraROA, A04p007720.1_BraROA, A04p008110.1_BraROA, A04p008730.1_BraROA, A04p009390.1_BraROA, A04p010470.1_BraROA, A04p012930.1_BraROA, A04p014030.1_BraROA, A04p014500.1_BraROA, A04p014930.1_BraROA, A04p015280.1_BraROA, A04p015300.1_BraROA, A04p015380.1_BraROA, A04p015440.1_BraROA, A04p015510.1_BraROA, A04p016340.1_BraROA, A04p017950.1_BraROA, A04p018240.1_BraROA, A04p018500.1_BraROA, A04p018960.1_BraROA, A04p020480.1_BraROA, A04p020880.1_BraROA, A04p021020.1_BraROA, A04p021550.1_BraROA, A04p021780.1_BraROA, A04p021910.1_BraROA, A04p022170.1_BraROA, A04p022190.1_BraROA, A04p022260.1_BraROA, A04p022880.1_BraROA, A04p024380.1_BraROA, A04p025980.1_BraROA, A04p026050.1_BraROA, A04p026310.1_BraROA, A04p026650.1_BraROA, A04p026890.1_BraROA, A04p027420.1_BraROA, A04p027890.1_BraROA, A04p028130.1_BraROA, A04p028650.1_BraROA, A04p028660.1_BraROA, A04p029120.1_BraROA, A04p029140.1_BraROA, A04p029170.1_BraROA, A04p030900.1_BraROA, A04p031670.1_BraROA, A04p032560.1_BraROA, A04p032970.1_BraROA, A04p033940.1_BraROA, A04p034480.1_BraROA, A04p034800.1_BraROA, A04p035040.1_BraROA, A04p035890.1_BraROA, A04p035900.1_BraROA, A04p035970.1_BraROA, A04p035980.1_BraROA, A04p036980.1_BraROA, A04p037630.1_BraROA, A04p038010.1_BraROA, A04p038080.1_BraROA, A04p038990.1_BraROA, A04p039240.1_BraROA, A04p039370.1_BraROA, A04p039630.1_BraROA, A04p039780.1_BraROA, A04p039910.1_BraROA, A04p040130.1_BraROA, A04p040450.1_BraROA, A04p040550.1_BraROA, A04p041090.1_BraROA, A04p041370.1_BraROA, A05g503930.1_BraROA, A05g508240.1_BraROA, A05g509330.1_BraROA, A05g509770.1_BraROA, A05g510240.1_BraROA, A05g510310.1_BraROA, A05g510330.1_BraROA, A05g510380.1_BraROA, A05p000950.1_BraROA, A05p002420.1_BraROA, A05p002550.1_BraROA, A05p003140.1_BraROA, A05p003380.1_BraROA, A05p003510.1_BraROA, A05p004330.1_BraROA, A05p004670.1_BraROA, A05p005000.1_BraROA, A05p005290.1_BraROA, A05p006290.1_BraROA, A05p006570.1_BraROA, A05p007040.1_BraROA, A05p007600.1_BraROA, A05p007800.1_BraROA, A05p007810.1_BraROA, A05p007940.1_BraROA, A05p007960.1_BraROA, A05p009150.1_BraROA, A05p010090.1_BraROA, A05p010390.1_BraROA, A05p010420.1_BraROA, A05p010910.1_BraROA, A05p011050.1_BraROA, A05p011230.1_BraROA, A05p011900.1_BraROA, A05p012440.1_BraROA, A05p013400.1_BraROA, A05p013950.1_BraROA, A05p014310.1_BraROA, A05p014930.1_BraROA, A05p015130.1_BraROA, A05p015740.1_BraROA, A05p016060.1_BraROA, A05p016790.1_BraROA, A05p016810.1_BraROA, A05p017590.1_BraROA, A05p017640.1_BraROA, A05p018240.1_BraROA, A05p018450.1_BraROA, A05p018750.1_BraROA, A05p019590.1_BraROA, A05p019860.1_BraROA, A05p021040.1_BraROA, A05p021290.1_BraROA, A05p021650.1_BraROA, A05p021910.1_BraROA, A05p022680.1_BraROA, A05p022750.1_BraROA, A05p022780.1_BraROA, A05p022850.1_BraROA, A05p022950.1_BraROA, A05p023940.1_BraROA, A05p023960.1_BraROA, A05p024010.1_BraROA, A05p025050.1_BraROA, A05p027110.1_BraROA, A05p031370.1_BraROA, A05p032800.1_BraROA, A05p033850.1_BraROA, A05p034150.1_BraROA, A05p034360.1_BraROA, A05p034570.1_BraROA, A05p034820.1_BraROA, A05p034950.1_BraROA, A05p035110.1_BraROA, A05p035360.1_BraROA, A05p035800.1_BraROA, A05p036980.1_BraROA, A05p037130.1_BraROA, A05p038040.1_BraROA, A05p038770.1_BraROA, A05p038880.1_BraROA, A05p039570.1_BraROA, A05p039780.1_BraROA, A05p039790.1_BraROA, A05p040220.1_BraROA, A05p041500.1_BraROA, A05p041710.1_BraROA, A05p041740.1_BraROA, A05p041790.1_BraROA, A05p041960.1_BraROA, A05p042200.1_BraROA, A05p042540.1_BraROA, A05p042780.1_BraROA, A05p043190.1_BraROA, A05p043460.1_BraROA, A05p044880.1_BraROA, A05p045510.1_BraROA, A05p046740.1_BraROA, A05p047150.1_BraROA, A05p047340.1_BraROA, A05p047760.1_BraROA, A05p047770.1_BraROA, A05p048140.1_BraROA, A05p048190.1_BraROA, A05p048310.1_BraROA, A05p048510.1_BraROA, A05p048560.1_BraROA, A05p049010.1_BraROA, A05p049040.1_BraROA, A05p049240.1_BraROA, A05p049470.1_BraROA, A05p050230.1_BraROA, A05p051350.1_BraROA, A05p051590.1_BraROA, A05p052480.1_BraROA, A05p052550.1_BraROA, A05p052600.1_BraROA, A05p052910.1_BraROA, A05p053280.1_BraROA, A05p053560.1_BraROA, A05p054570.1_BraROA, A05p054750.1_BraROA, A05p055070.1_BraROA, A05p055080.1_BraROA, A05p055140.1_BraROA, A05p055350.1_BraROA, A06g500040.1_BraROA, A06g502110.1_BraROA, A06g502570.1_BraROA, A06g502650.1_BraROA, A06g506640.1_BraROA, A06g507480.1_BraROA, A06g508650.1_BraROA, A06g508980.1_BraROA, A06p000140.1_BraROA, A06p000680.1_BraROA, A06p000740.1_BraROA, A06p001480.1_BraROA, A06p001670.1_BraROA, A06p002390.1_BraROA, A06p002640.1_BraROA, A06p002720.1_BraROA, A06p002790.1_BraROA, A06p003750.1_BraROA, A06p003760.1_BraROA, A06p003770.1_BraROA, A06p003990.1_BraROA, A06p005130.1_BraROA, A06p005250.1_BraROA, A06p005570.1_BraROA, A06p005580.1_BraROA, A06p005590.1_BraROA, A06p006150.1_BraROA, A06p006260.1_BraROA, A06p006520.1_BraROA, A06p006970.1_BraROA, A06p007520.1_BraROA, A06p007860.1_BraROA, A06p008270.1_BraROA, A06p008650.1_BraROA, A06p009490.1_BraROA, A06p010080.1_BraROA, A06p010190.1_BraROA, A06p010400.1_BraROA, A06p010620.1_BraROA, A06p010740.1_BraROA, A06p010790.1_BraROA, A06p010970.1_BraROA, A06p010990.1_BraROA, A06p011210.1_BraROA, A06p011480.1_BraROA, A06p011490.1_BraROA, A06p011670.1_BraROA, A06p011970.1_BraROA, A06p012300.1_BraROA, A06p012570.1_BraROA, A06p012610.1_BraROA, A06p012900.1_BraROA, A06p013200.1_BraROA, A06p013500.1_BraROA, A06p013720.1_BraROA, A06p013760.1_BraROA, A06p013830.1_BraROA, A06p013870.1_BraROA, A06p014450.1_BraROA, A06p014940.1_BraROA, A06p015090.1_BraROA, A06p015330.1_BraROA, A06p015580.1_BraROA, A06p015850.1_BraROA, A06p016110.1_BraROA, A06p016390.1_BraROA, A06p016700.1_BraROA, A06p016870.1_BraROA, A06p017200.1_BraROA, A06p017600.1_BraROA, A06p017780.1_BraROA, A06p018060.1_BraROA, A06p018790.1_BraROA, A06p019410.1_BraROA, A06p020000.1_BraROA, A06p020060.1_BraROA, A06p021950.1_BraROA, A06p022180.1_BraROA, A06p022840.1_BraROA, A06p023130.1_BraROA, A06p024560.1_BraROA, A06p025670.1_BraROA, A06p026190.1_BraROA, A06p032050.1_BraROA, A06p032540.1_BraROA, A06p033650.1_BraROA, A06p034340.1_BraROA, A06p035420.1_BraROA, A06p036280.1_BraROA, A06p036310.1_BraROA, A06p036610.1_BraROA, A06p037040.1_BraROA, A06p037470.1_BraROA, A06p037790.1_BraROA, A06p038270.1_BraROA, A06p038350.1_BraROA, A06p039220.1_BraROA, A06p039560.1_BraROA, A06p039980.1_BraROA, A06p040070.1_BraROA, A06p040540.1_BraROA, A06p040670.1_BraROA, A06p040710.1_BraROA, A06p040900.1_BraROA, A06p041370.1_BraROA, A06p041450.1_BraROA, A06p041730.1_BraROA, A06p041750.1_BraROA, A06p041910.1_BraROA, A06p042730.1_BraROA, A06p042840.1_BraROA, A06p043800.1_BraROA, A06p043910.1_BraROA, A06p044140.1_BraROA, A06p044280.1_BraROA, A06p044860.1_BraROA, A06p045040.1_BraROA, A06p045600.1_BraROA, A06p046040.1_BraROA, A06p046050.1_BraROA, A06p046980.1_BraROA, A06p047440.1_BraROA, A06p047510.1_BraROA, A06p047520.1_BraROA, A06p048130.1_BraROA, A06p048340.1_BraROA, A06p049250.1_BraROA, A06p049790.1_BraROA, A06p050020.1_BraROA, A06p050410.1_BraROA, A06p050980.1_BraROA, A06p051420.1_BraROA, A06p051750.1_BraROA, A06p052220.1_BraROA, A06p052350.1_BraROA, A06p052360.1_BraROA, A06p052420.1_BraROA, A06p053460.1_BraROA, A06p054050.1_BraROA, A06p054630.1_BraROA, A06p054800.1_BraROA, A06p054860.1_BraROA, A06p055520.1_BraROA, A06p055640.1_BraROA, A06p056010.1_BraROA, A06p056020.1_BraROA, A06p056600.1_BraROA, A06p056710.1_BraROA, A06p057000.1_BraROA, A06p057580.1_BraROA, A06p057700.1_BraROA, A06p058100.1_BraROA, A06p058130.1_BraROA, A07g505230.1_BraROA, A07g507100.1_BraROA, A07g507620.1_BraROA, A07g509030.1_BraROA, A07g509110.1_BraROA, A07p000260.1_BraROA, A07p000320.1_BraROA, A07p000480.1_BraROA, A07p000500.1_BraROA, A07p000520.1_BraROA, A07p001390.1_BraROA, A07p004710.1_BraROA, A07p004870.1_BraROA, A07p004970.1_BraROA, A07p007260.1_BraROA, A07p009520.1_BraROA, A07p010020.1_BraROA, A07p010300.1_BraROA, A07p011870.1_BraROA, A07p012220.1_BraROA, A07p012470.1_BraROA, A07p012560.1_BraROA, A07p013030.1_BraROA, A07p013040.1_BraROA, A07p013710.1_BraROA, A07p014290.1_BraROA, A07p016660.1_BraROA, A07p018890.1_BraROA, A07p019270.1_BraROA, A07p020070.1_BraROA, A07p021480.1_BraROA, A07p021650.1_BraROA, A07p022470.1_BraROA, A07p022610.1_BraROA, A07p022800.1_BraROA, A07p023390.1_BraROA, A07p023520.1_BraROA, A07p024410.1_BraROA, A07p024640.1_BraROA, A07p025060.1_BraROA, A07p025400.1_BraROA, A07p025590.1_BraROA, A07p025640.1_BraROA, A07p025700.1_BraROA, A07p025890.1_BraROA, A07p026420.1_BraROA, A07p026460.1_BraROA, A07p027350.1_BraROA, A07p027360.1_BraROA, A07p027370.1_BraROA, A07p027530.1_BraROA, A07p028540.1_BraROA, A07p028610.1_BraROA, A07p028750.1_BraROA, A07p028770.1_BraROA, A07p030310.1_BraROA, A07p030370.1_BraROA, A07p030550.1_BraROA, A07p031810.1_BraROA, A07p032190.1_BraROA, A07p032570.1_BraROA, A07p032600.1_BraROA, A07p032650.1_BraROA, A07p032670.1_BraROA, A07p033070.1_BraROA, A07p033100.1_BraROA, A07p033120.1_BraROA, A07p033340.1_BraROA, A07p033520.1_BraROA, A07p033540.1_BraROA, A07p033560.1_BraROA, A07p033690.1_BraROA, A07p034350.1_BraROA, A07p034540.1_BraROA, A07p034670.1_BraROA, A07p034980.1_BraROA, A07p035440.1_BraROA, A07p035720.1_BraROA, A07p035830.1_BraROA, A07p036100.1_BraROA, A07p036120.1_BraROA, A07p036420.1_BraROA, A07p036540.1_BraROA, A07p036610.1_BraROA, A07p037720.1_BraROA, A07p038620.1_BraROA, A07p038670.1_BraROA, A07p039260.1_BraROA, A07p039300.1_BraROA, A07p039320.1_BraROA, A07p039940.1_BraROA, A07p040160.1_BraROA, A07p041880.1_BraROA, A07p042740.1_BraROA, A07p042830.1_BraROA, A07p043050.1_BraROA, A07p043160.1_BraROA, A07p043220.1_BraROA, A07p043480.1_BraROA, A07p043810.1_BraROA, A07p044010.1_BraROA, A07p044020.1_BraROA, A07p044240.1_BraROA, A07p044370.1_BraROA, A07p044970.1_BraROA, A07p045090.1_BraROA, A07p045250.1_BraROA, A07p046010.1_BraROA, A07p046260.1_BraROA, A07p046410.1_BraROA, A07p046530.1_BraROA, A07p046730.1_BraROA, A07p047200.1_BraROA, A07p047340.1_BraROA, A07p047490.1_BraROA, A07p047500.1_BraROA, A07p047810.1_BraROA, A07p048020.1_BraROA, A07p048140.1_BraROA, A07p048700.1_BraROA, A07p049220.1_BraROA, A07p049260.1_BraROA, A07p049740.1_BraROA, A07p050130.1_BraROA, A07p050190.1_BraROA, A07p050570.1_BraROA, A07p050760.1_BraROA, A07p050820.1_BraROA, A07p050910.1_BraROA, A07p050930.1_BraROA, A07p051360.1_BraROA, A07p051550.1_BraROA, A07p051560.1_BraROA, A07p051570.1_BraROA, A07p051620.1_BraROA, A07p051860.1_BraROA, A07p051880.1_BraROA, A07p052200.1_BraROA, A07p052220.1_BraROA, A07p052280.1_BraROA, A08g503070.1_BraROA, A08g503130.1_BraROA, A08g504250.1_BraROA, A08g506790.1_BraROA, A08g508320.1_BraROA, A08g508330.1_BraROA, A08g508340.1_BraROA, A08g508600.1_BraROA, A08g509020.1_BraROA, A08g510210.1_BraROA, A08g510310.1_BraROA, A08p000250.1_BraROA, A08p000780.1_BraROA, A08p001180.1_BraROA, A08p001220.1_BraROA, A08p001460.1_BraROA, A08p001800.1_BraROA, A08p002130.1_BraROA, A08p002390.1_BraROA, A08p002730.1_BraROA, A08p002780.1_BraROA, A08p002940.1_BraROA, A08p003050.1_BraROA, A08p003150.1_BraROA, A08p003500.1_BraROA, A08p003670.1_BraROA, A08p003700.1_BraROA, A08p003760.1_BraROA, A08p003780.1_BraROA, A08p003850.1_BraROA, A08p004020.1_BraROA, A08p005320.1_BraROA, A08p008440.1_BraROA, A08p009080.1_BraROA, A08p010170.1_BraROA, A08p010440.1_BraROA, A08p010570.1_BraROA, A08p011960.1_BraROA, A08p013540.1_BraROA, A08p014150.1_BraROA, A08p014230.1_BraROA, A08p014960.1_BraROA, A08p015900.1_BraROA, A08p016900.1_BraROA, A08p017350.1_BraROA, A08p018100.1_BraROA, A08p018110.1_BraROA, A08p019280.1_BraROA, A08p019370.1_BraROA, A08p019960.1_BraROA, A08p020020.1_BraROA, A08p020440.1_BraROA, A08p021520.1_BraROA, A08p021770.1_BraROA, A08p021860.1_BraROA, A08p022120.1_BraROA, A08p023110.1_BraROA, A08p023400.1_BraROA, A08p023570.1_BraROA, A08p023790.1_BraROA, A08p024410.1_BraROA, A08p024620.1_BraROA, A08p025170.1_BraROA, A08p025410.1_BraROA, A08p025570.1_BraROA, A08p025580.1_BraROA, A08p025740.1_BraROA, A08p026290.1_BraROA, A08p027190.1_BraROA, A08p029310.1_BraROA, A08p029350.1_BraROA, A08p029510.1_BraROA, A08p029850.1_BraROA, A08p030130.1_BraROA, A08p030860.1_BraROA, A08p031190.1_BraROA, A08p031690.1_BraROA, A08p032090.1_BraROA, A08p032630.1_BraROA, A08p034230.1_BraROA, A08p034450.1_BraROA, A08p035060.1_BraROA, A08p035070.1_BraROA, A08p036280.1_BraROA, A08p036570.1_BraROA, A08p036630.1_BraROA, A08p036710.1_BraROA, A08p036910.1_BraROA, A08p036930.1_BraROA, A08p037060.1_BraROA, A08p038160.1_BraROA, A08p038220.1_BraROA, A08p038420.1_BraROA, A08p038520.1_BraROA, A08p039250.1_BraROA, A08p039360.1_BraROA, A08p040380.1_BraROA, A08p040650.1_BraROA, A08p040910.1_BraROA, A08p041250.1_BraROA, A08p041300.1_BraROA, A08p041820.1_BraROA, A08p041830.1_BraROA, A08p041900.1_BraROA, A08p042890.1_BraROA, A08p042900.1_BraROA, A08p043750.1_BraROA, A08p043870.1_BraROA, A08p044000.1_BraROA, A08p045720.1_BraROA, A08p045780.1_BraROA, A08p045870.1_BraROA, A09g500220.1_BraROA, A09g502290.1_BraROA, A09g515150.1_BraROA, A09g515710.1_BraROA, A09g516440.1_BraROA, A09g517460.1_BraROA, A09g518270.1_BraROA, A09g518570.1_BraROA, A09g518830.1_BraROA, A09g518840.1_BraROA, A09g519120.1_BraROA, A09p000510.1_BraROA, A09p000530.1_BraROA, A09p001750.1_BraROA, A09p002030.1_BraROA, A09p002220.1_BraROA, A09p002510.1_BraROA, A09p004110.1_BraROA, A09p004190.1_BraROA, A09p004500.1_BraROA, A09p005240.1_BraROA, A09p005490.1_BraROA, A09p005540.1_BraROA, A09p006540.1_BraROA, A09p007580.1_BraROA, A09p008170.1_BraROA, A09p008600.1_BraROA, A09p008900.1_BraROA, A09p009150.1_BraROA, A09p009260.1_BraROA, A09p009460.1_BraROA, A09p009490.1_BraROA, A09p009800.1_BraROA, A09p009960.1_BraROA, A09p010060.1_BraROA, A09p010110.1_BraROA, A09p010520.1_BraROA, A09p010770.1_BraROA, A09p011180.1_BraROA, A09p011280.1_BraROA, A09p011450.1_BraROA, A09p011510.1_BraROA, A09p011550.1_BraROA, A09p011860.1_BraROA, A09p012140.1_BraROA, A09p012390.1_BraROA, A09p012400.1_BraROA, A09p012550.1_BraROA, A09p013380.1_BraROA, A09p013410.1_BraROA, A09p013720.1_BraROA, A09p014040.1_BraROA, A09p014060.1_BraROA, A09p014310.1_BraROA, A09p014350.1_BraROA, A09p014380.1_BraROA, A09p014740.1_BraROA, A09p015120.1_BraROA, A09p015230.1_BraROA, A09p015290.1_BraROA, A09p015590.1_BraROA, A09p015660.1_BraROA, A09p015800.1_BraROA, A09p015970.1_BraROA, A09p016950.1_BraROA, A09p017030.1_BraROA, A09p017580.1_BraROA, A09p017740.1_BraROA, A09p018400.1_BraROA, A09p018430.1_BraROA, A09p020120.1_BraROA, A09p021560.1_BraROA, A09p022230.1_BraROA, A09p023110.1_BraROA, A09p024210.1_BraROA, A09p024660.1_BraROA, A09p024980.1_BraROA, A09p025280.1_BraROA, A09p026040.1_BraROA, A09p027260.1_BraROA, A09p027280.1_BraROA, A09p027800.1_BraROA, A09p028000.1_BraROA, A09p028030.1_BraROA, A09p028170.1_BraROA, A09p030440.1_BraROA, A09p030600.1_BraROA, A09p032260.1_BraROA, A09p032590.1_BraROA, A09p033100.1_BraROA, A09p033630.1_BraROA, A09p035210.1_BraROA, A09p041570.1_BraROA, A09p043710.1_BraROA, A09p044060.1_BraROA, A09p044270.1_BraROA, A09p044450.1_BraROA, A09p044580.1_BraROA, A09p045420.1_BraROA, A09p045440.1_BraROA, A09p046510.1_BraROA, A09p046980.1_BraROA, A09p049790.1_BraROA, A09p050490.1_BraROA, A09p050540.1_BraROA, A09p051600.1_BraROA, A09p052940.1_BraROA, A09p053290.1_BraROA, A09p053410.1_BraROA, A09p053540.1_BraROA, A09p053770.1_BraROA, A09p054370.1_BraROA, A09p054830.1_BraROA, A09p054840.1_BraROA, A09p055260.1_BraROA, A09p056490.1_BraROA, A09p056910.1_BraROA, A09p057300.1_BraROA, A09p058280.1_BraROA, A09p058530.1_BraROA, A09p058570.1_BraROA, A09p058700.1_BraROA, A09p058880.1_BraROA, A09p059670.1_BraROA, A09p059970.1_BraROA, A09p059980.1_BraROA, A09p060280.1_BraROA, A09p060300.1_BraROA, A09p060760.1_BraROA, A09p061000.1_BraROA, A09p061120.1_BraROA, A09p061350.1_BraROA, A09p061460.1_BraROA, A09p061590.1_BraROA, A09p063200.1_BraROA, A09p063450.1_BraROA, A09p064220.1_BraROA, A09p064290.1_BraROA, A09p064620.1_BraROA, A09p064980.1_BraROA, A09p066240.1_BraROA, A09p066400.1_BraROA, A09p066900.1_BraROA, A09p066910.1_BraROA, A09p066920.1_BraROA, A09p068170.1_BraROA, A09p068210.1_BraROA, A09p068580.1_BraROA, A09p069050.1_BraROA, A09p069110.1_BraROA, A09p069340.1_BraROA, A09p069410.1_BraROA, A09p069420.1_BraROA, A09p069440.1_BraROA, A09p071120.1_BraROA, A09p071310.1_BraROA, A09p072110.1_BraROA, A09p072460.1_BraROA, A09p072610.1_BraROA, A09p072800.1_BraROA, A09p073040.1_BraROA, A09p073100.1_BraROA, A09p073560.1_BraROA, A09p073860.1_BraROA, A09p074080.1_BraROA, A09p074910.1_BraROA, A09p075450.1_BraROA, A09p075470.1_BraROA, A09p075880.1_BraROA, A09p076690.1_BraROA, A09p076850.1_BraROA, A09p077920.1_BraROA, A09p078040.1_BraROA, A09p078180.1_BraROA, A09p078330.1_BraROA, A09p079010.1_BraROA, A09p079590.1_BraROA, A09p079970.1_BraROA, A09p080060.1_BraROA, A09p080520.1_BraROA, A09p080690.1_BraROA, A09p081000.1_BraROA, A09p081600.1_BraROA, A09p081950.1_BraROA, A09p082180.1_BraROA, A10g503730.1_BraROA, A10g505860.1_BraROA, A10g506290.1_BraROA, A10g506650.1_BraROA, A10g506760.1_BraROA, A10g506830.1_BraROA, A10g507150.1_BraROA, A10p000510.1_BraROA, A10p001540.1_BraROA, A10p002060.1_BraROA, A10p002920.1_BraROA, A10p002970.1_BraROA, A10p003270.1_BraROA, A10p003310.1_BraROA, A10p003750.1_BraROA, A10p003940.1_BraROA, A10p004090.1_BraROA, A10p006600.1_BraROA, A10p006840.1_BraROA, A10p007170.1_BraROA, A10p011240.1_BraROA, A10p011250.1_BraROA, A10p012920.1_BraROA, A10p013780.1_BraROA, A10p014300.1_BraROA, A10p015820.1_BraROA, A10p016440.1_BraROA, A10p017000.1_BraROA, A10p017870.1_BraROA, A10p017880.1_BraROA, A10p018020.1_BraROA, A10p018110.1_BraROA, A10p019190.1_BraROA, A10p020060.1_BraROA, A10p020430.1_BraROA, A10p020570.1_BraROA, A10p020920.1_BraROA, A10p020930.1_BraROA, A10p021050.1_BraROA, A10p022510.1_BraROA, A10p023950.1_BraROA, A10p023960.1_BraROA, A10p024050.1_BraROA, A10p024120.1_BraROA, A10p025150.1_BraROA, A10p025450.1_BraROA, A10p025520.1_BraROA, A10p025660.1_BraROA, A10p025680.1_BraROA, A10p025730.1_BraROA, A10p026090.1_BraROA, A10p026590.1_BraROA, A10p026840.1_BraROA, A10p027990.1_BraROA, A10p028020.1_BraROA, A10p029220.1_BraROA, A10p029990.1_BraROA, A10p030070.1_BraROA, A10p030220.1_BraROA, A10p030560.1_BraROA, A10p030700.1_BraROA, A10p030740.1_BraROA, A10p030950.1_BraROA, A10p031860.1_BraROA, A10p032650.1_BraROA, A10p032920.1_BraROA, A10p033390.1_BraROA, A10p035450.1_BraROA, A10p035470.1_BraROA, A10p035580.1_BraROA, A10p035750.1_BraROA, A10p037460.1_BraROA, A10p037670.1_BraROA, A10p037740.1_BraROA, A10p039070.1_BraROA, A10p039290.1_BraROA, A10p039600.1_BraROA, A10p039700.1_BraROA, A10p039750.1_BraROA
Oryza sativa Japonica Group genes: CPK13, CPK5, RBOHE, RBOHF